CMP phosphorylation

Organism: Musa balbisiana
Source: MbalbisianaCyc enzyme list, placed on PMN pathways by enzyme name (computationally predicted pathway/genome database)

Steps:
1. ATP + CMP <=> ADP + CDP (EC 2.7.4.14, 2.7.4.25; RXN-11832)
   enzyme: CMP kinase, encoded by ITC1587_BCHR10_G29524, ITC1587_BCHR4_G09434, ITC1587_BCHR4_G09494, ITC1587_BCHR4_G10313
2. ATP + CDP => ADP + CTP (EC 2.7.4.6; CDPKIN-RXN)
   no enzyme is linked to this step in the database

Genes (4): ITC1587_BCHR10_G29524, ITC1587_BCHR4_G09434, ITC1587_BCHR4_G09494, ITC1587_BCHR4_G10313

Identifier: PWY-7205
Pathway class: Pyrimidine Nucleotide Salvage
Part of: superpathway of pyrimidine ribonucleosides salvage
Linked pathways: CMP -> pyrimidine ribonucleosides salvage I
Evidence in the reference record: experimental
